Guanine degradation in Halomonas icarae

Class: Purine metabolism. Proteins placed by automatic annotation (unreviewed entries).

Sub-pathway: xanthine from guanine
Step 1 of 1: guanine deaminase (EC 3.5.4.3). Genes: guaD (GRB80_04330, A0A7X4VXX4)
  guanine + H2O + H(+) = xanthine + NH4(+) [RHEA:14665]
